Organism: Oryza sativa Japonica Group
Source: MapMan bin assignment (MapMan store resource 541)

Genes assigned to this bin (1):
- LOC_Os12g37960

MapMan bin: Amino acid metabolism > aspartate group amino acid biosynthesis > aspartate-derived amino acids > lysine > diaminopimelate epimerase
Identifier: 4.2.2.3.4
Parent bin: Amino acid metabolism > aspartate group amino acid biosynthesis > aspartate-derived amino acids > lysine
